Lipoprotein biosynthesis (signal peptide cleavage) in Lysobacter dokdonensis DS-58

Class: Protein modification. Proteins placed by automatic annotation (unreviewed entries).

Other members. Genes: lspA (LF41_2323, A0A0A2WI09)
